Organism: Flexilinea flocculi. Proteins placed by automatic annotation (unreviewed entries).

Sub-pathway: 7,8-dihydrofolate from 2-amino-4-hydroxy-6-hydroxymethyl-7,8-dihydropteridine diphosphate and 4-aminobenzoate
Step 1 of 2: dihydropteroate synthase (EC 2.5.1.15); 2-amino-4-hydroxy-6-hydroxymethyldihydropteridine diphosphokinase (EC 2.7.6.3). Genes: ATC1_1159 (A0A0K8PAG6)
  (7,8-dihydropterin-6-yl)methyl diphosphate + 4-aminobenzoate = 7,8-dihydropteroate + diphosphate [RHEA:19949]
  6-hydroxymethyl-7,8-dihydropterin + ATP = (7,8-dihydropterin-6-yl)methyl diphosphate + AMP + H(+) [RHEA:11412]

Pathway: tetrahydrofolate biosynthesis (cofactor biosynthesis) in Flexilinea flocculi.
